MapMan bin: Cell wall organisation > hemicellulose > xylan > biosynthesis > glucuronosyltransferase activities > glucuronoxylan glucuronosyltransferase (IRX7)
Species: Pisum sativum
Database: MapMan bin assignment (PLAZA 5.0)
Identifier: 21.2.2.1.2.2
Parent bin: Cell wall organisation > hemicellulose > xylan > biosynthesis > glucuronosyltransferase activities

Genes assigned to this bin (2):
- Psat5g252280
- Psat7g147600
